Organism: Absidia repens. Proteins placed by automatic annotation (unreviewed entries).

Sub-pathway: 2-oxobutanoate from L-threonine
Step 1 of 1: threonine ammonia-lyase (EC 4.3.1.19). Genes: BCR42DRAFT_458529 (A0A1X2IZK2)
  L-threonine = 2-oxobutanoate + NH4(+) [RHEA:22108]

Sub-pathway: L-isoleucine from 2-oxobutanoate
Step 1 of 4: acetolactate synthase (EC 2.2.1.6). Genes: BCR42DRAFT_380750 (A0A1X2I6I4)
  2 pyruvate + H(+) = (2S)-2-acetolactate + CO2 [RHEA:25249]
Step 3 of 4: dihydroxy-acid dehydratase (EC 4.2.1.9). Genes: BCR42DRAFT_427800 (A0A1X2HZD9), BCR42DRAFT_411093 (A0A1X2IL70)
  (2R)-2,3-dihydroxy-3-methylbutanoate = 3-methyl-2-oxobutanoate + H2O [RHEA:24809]
  (2R,3R)-2,3-dihydroxy-3-methylpentanoate = (S)-3-methyl-2-oxopentanoate + H2O [RHEA:27694]

Not placed at a step:
Other members. Genes: BCR42DRAFT_381230 (A0A1X2I689), BCR42DRAFT_331605 (A0A1X2IAC2), BCR42DRAFT_350969 (A0A1X2II38), BCR42DRAFT_323288 (A0A1X2IN32), BCR42DRAFT_345039 (A0A1X2IU40)

Pathway: L-isoleucine biosynthesis (amino-acid biosynthesis) in Absidia repens.
